One subsystem of EMBL GEMs Mycobacterium terrae CIP 104321, a genome-scale metabolic model of Mycobacterium terrae CIP 104321: 4 reactions and 6 genes.
The model file names no subsystems; reactions are grouped by the subsystem or pathway that their identifiers have in BiGG, VMH, KEGG or MetaCyc, so a group may be only a fragment of its pathway.

1. 2-oxoglutarate synthase (rev), EC 1.2.7.3
   2-Oxoglutarate + CoA + H+ + Oxidized ferredoxin → CO2 + Succinyl-CoA + Reduced ferredoxin  (cytosol)

2. Pyruvate carboxylase, EC 6.4.1.1
   ATP + Bicarbonate + Pyruvate → ADP + H+ + Oxaloacetate + Phosphate  (cytosol)
   Genes: WP_085260476.1 or WP_085260556.1 or WP_085262163.1

3. Pyruvate dehydrogenase (dihydrolipoamide dehydrogenase) reversible, EC 1.8.1.4
   NAD+ + Dihydrolipoamide → H+ + NADH + Lipoamide  (cytosol)
   Genes: WP_085260818.1 or (WP_085259887.1 and WP_085262312.1)

4. Oxoglutarate dehydrogenase (lipoamide), EC 1.2.4.2
   2-Oxoglutarate + H+ + Lipoamide ⇌ CO2 + S Succinyldihydrolipoamide  (cytosol)

Subsystem: TCA cycle